Mureine biosynthesis in Kerstersia gyiorum SWMUKG01

Genome GCF_004551665.1 (Betaproteobacteria); 11 of 11 orthologous groups present.

- MurA, UDP-N-acetylglucosamine enolpyruvyl transferase (COG0766; EC 2.5.1.7): EHF36_RS16745 (WP_068373156.1, 423 aa)
- MurB, UDP-N-acetylmuramate dehydrogenase (COG0812; 1.3.1.98): EHF36_RS04740 (WP_240733300.1, 345 aa)
- MurC, UDP-N-acetylmuramate-alanine ligase (COG0773; EC 6.3.2.8): EHF36_RS00940 (WP_134837938.1, 460 aa), EHF36_RS02495 (WP_068374473.1, 469 aa)
- MurD, UDP-N-acetylmuramoylalanine-D-glutamate ligase (COG0771; EC 6.3.2.9): EHF36_RS02480 (WP_130487711.1, 510 aa)
- MurE, UDP-N-acetylmuramyl tripeptide synthase (COG0769; EC 6.3.2.13): EHF36_RS02470 (WP_134838033.1, 957 aa)
- MurF, UDP-N-acetylmuramyl pentapeptide synthase (COG0770; EC 6.3.2.10): EHF36_RS02470 (WP_134838033.1, 957 aa), EHF36_RS10025 (WP_240733221.1, 115 aa), EHF36_RS10030 (WP_134838509.1, 522 aa)
- Rfe, UDP-N-acetylmuramyl pentapeptide phosphotransferase/UDP-N-acetylglucosamine-1-phosphate transferase (COG0472; EC 2.7.8.13): EHF36_RS02475 (WP_068374485.1, 390 aa), EHF36_RS14560 (WP_068367087.1, 368 aa)
- MurG, UDP-N-acetylglucosamine:LPS N-acetylglucosamine transferase (COG0707; EC 2.4.1.227): EHF36_RS02490 (WP_134838034.1, 359 aa)
- MurI, Glutamate racemase (COG0796; EC 5.1.1.3): EHF36_RS16505 (WP_134838912.1, 298 aa)
- DdlA, D-alanine-D-alanine ligase (COG1181; EC 6.3.2.4): EHF36_RS02500 (WP_127773119.1, 315 aa), EHF36_RS10040 (WP_134838511.1, 1750 aa)
- Alr, Alanine racemase (COG0787; EC 5.1.1.1): EHF36_RS02915 (WP_205704158.1, 358 aa)
